IMP biosynthesis via de novo pathway in Paracoccus aestuarii

Class: Purine metabolism. Proteins placed by automatic annotation (unreviewed entries).

Sub-pathway: IMP from 5-formamido-1-(5-phospho-D-ribosyl)imidazole-4-carboxamide
Step 1 of 1: IMP cyclohydrolase (EC 3.5.4.10); phosphoribosylaminoimidazolecarboxamide formyltransferase (EC 2.1.2.3). Genes: purH (D3P06_09090, A0A418ZWC6)
  IMP + H2O = 5-formamido-1-(5-phospho-D-ribosyl)imidazole-4-carboxamide [RHEA:18445]
  (6R)-10-formyltetrahydrofolate + 5-amino-1-(5-phospho-beta-D-ribosyl)imidazole-4-carboxamide = 5-formamido-1-(5-phospho-D-ribosyl)imidazole-4-carboxamide + (6S)-5,6,7,8-tetrahydrofolate [RHEA:22192]

Sub-pathway: N(1)-(5-phospho-D-ribosyl)glycinamide from 5-phospho-alpha-D-ribose 1-diphosphate
Step 1 of 2: amidophosphoribosyltransferase (EC 2.4.2.14). Genes: purF (D3P06_13085, A0A418ZTQ6)
  5-phospho-beta-D-ribosylamine + L-glutamate + diphosphate = 5-phospho-alpha-D-ribose 1-diphosphate + L-glutamine + H2O [RHEA:14905]
Step 2 of 2: phosphoribosylamine--glycine ligase (EC 6.3.4.13). Genes: purD (D3P06_16930, A0A418ZPY9)
  5-phospho-beta-D-ribosylamine + glycine + ATP = N(1)-(5-phospho-beta-D-ribosyl)glycinamide + ADP + phosphate + H(+) [RHEA:17453]

Sub-pathway: N(2)-formyl-N(1)-(5-phospho-D-ribosyl)glycinamide from N(1)-(5-phospho-D-ribosyl)glycinamide (10-formyl THF route)
Step 1 of 1: phosphoribosylglycinamide formyltransferase 1 (EC 2.1.2.2). Genes: purN (D3P06_15135, A0A418ZS45)
  N(1)-(5-phospho-beta-D-ribosyl)glycinamide + (6R)-10-formyltetrahydrofolate = N(2)-formyl-N(1)-(5-phospho-beta-D-ribosyl)glycinamide + (6S)-5,6,7,8-tetrahydrofolate + H(+) [RHEA:15053]

Sub-pathway: 5-amino-1-(5-phospho-D-ribosyl)imidazole from N(2)-formyl-N(1)-(5-phospho-D-ribosyl)glycinamide
Step 1 of 2: phosphoribosylformylglycinamidine synthase (EC 6.3.5.3). Genes: purS (D3P06_11700, A0A418ZTV0), purL (D3P06_02685, A0A419A1G3)
  N(2)-formyl-N(1)-(5-phospho-beta-D-ribosyl)glycinamide + L-glutamine + ATP + H2O = 2-formamido-N(1)-(5-O-phospho-beta-D-ribosyl)acetamidine + L-glutamate + ADP + phosphate + H(+) [RHEA:17129]
Step 1 of 2: phosphoribosylformylglycinamidine synthase (EC 6.3.5.3); glutaminase (EC 3.5.1.2). Genes: purQ (D3P06_02450, A0A419A1H1)
  N(2)-formyl-N(1)-(5-phospho-beta-D-ribosyl)glycinamide + L-glutamine + ATP + H2O = 2-formamido-N(1)-(5-O-phospho-beta-D-ribosyl)acetamidine + L-glutamate + ADP + phosphate + H(+) [RHEA:17129]
  L-glutamine + H2O = L-glutamate + NH4(+) [RHEA:15889]
Step 2 of 2: phosphoribosylformylglycinamidine cyclo-ligase (EC 6.3.3.1). Genes: purM (D3P06_15140, A0A418ZR51)
  2-formamido-N(1)-(5-O-phospho-beta-D-ribosyl)acetamidine + ATP = 5-amino-1-(5-phospho-beta-D-ribosyl)imidazole + ADP + phosphate + H(+) [RHEA:23032]

Sub-pathway: 5-amino-1-(5-phospho-D-ribosyl)imidazole-4-carboxylate from 5-amino-1-(5-phospho-D-ribosyl)imidazole (N5-CAIR route)
Step 1 of 2: 5-(carboxyamino)imidazole ribonucleotide synthase (EC 6.3.4.18). Genes: purK (D3P06_13095, A0A418ZTX2)
  5-amino-1-(5-phospho-beta-D-ribosyl)imidazole + hydrogencarbonate + ATP = 5-carboxyamino-1-(5-phospho-D-ribosyl)imidazole + ADP + phosphate + 2 H(+) [RHEA:19317]
Step 2 of 2: 5-(carboxyamino)imidazole ribonucleotide mutase (EC 5.4.99.18). Genes: purE (D3P06_13100, A0A418ZSN4)
  5-carboxyamino-1-(5-phospho-D-ribosyl)imidazole + H(+) = 5-amino-1-(5-phospho-D-ribosyl)imidazole-4-carboxylate [RHEA:13193]

Sub-pathway: 5-amino-1-(5-phospho-D-ribosyl)imidazole-4-carboxamide from 5-amino-1-(5-phospho-D-ribosyl)imidazole-4-carboxylate
Step 1 of 2: phosphoribosylaminoimidazolesuccinocarboxamide synthase (EC 6.3.2.6). Genes: purC (D3P06_11695, A0A418ZU80)
  5-amino-1-(5-phospho-D-ribosyl)imidazole-4-carboxylate + L-aspartate + ATP = (2S)-2-[5-amino-1-(5-phospho-beta-D-ribosyl)imidazole-4-carboxamido]succinate + ADP + phosphate + 2 H(+) [RHEA:22628]
Step 2 of 2: adenylosuccinate lyase (EC 4.3.2.2). Genes: D3P06_13830 (A0A418ZS52)
  N(6)-(1,2-dicarboxyethyl)-AMP = fumarate + AMP [RHEA:16853]
  (2S)-2-[5-amino-1-(5-phospho-beta-D-ribosyl)imidazole-4-carboxamido]succinate = 5-amino-1-(5-phospho-beta-D-ribosyl)imidazole-4-carboxamide + fumarate [RHEA:23920]

Sub-pathway: formate from 10-formyl-5,6,7,8-tetrahydrofolate
Step 1 of 1: formyltetrahydrofolate deformylase (EC 3.5.1.10). Genes: purU (D3P06_16170, A0A418ZQT6)
  (6R)-10-formyltetrahydrofolate + H2O = (6S)-5,6,7,8-tetrahydrofolate + formate + H(+) [RHEA:19833]
